Organism: Lingula anatina. Proteins placed by automatic annotation (unreviewed entries).

Member: 3-hydroxyisobutyrate dehydrogenase (EC 1.1.1.31). Genes: LOC106171708 (A0A1S3JB31), LOC106175110 (A0A2R2MPV2)
  3-hydroxy-2-methylpropanoate + NAD(+) = 2-methyl-3-oxopropanoate + NADH + H(+) [RHEA:17681]
Member: 3-hydroxyisobutyryl-CoA hydrolase (EC 3.1.2.4). Genes: LOC106158665 (A0A1S3HVX6), LOC106167372 (A0A1S3ITS2)
  3-hydroxy-2-methylpropanoyl-CoA + H2O = 3-hydroxy-2-methylpropanoate + CoA + H(+) [RHEA:20888]

Pathway: L-valine degradation (amino-acid degradation) in Lingula anatina.
